Pyruvate metabolism - Kaistella faecalis
KEGG pathway cfae00620
Organism: Kaistella faecalis (Prokaryotes > Bacteria > Bacteroidota > Kaistella)
The steps and any description are KEGG's general ones. This genome's genes are matched to them by orthology.
Class: Metabolism > Carbohydrate metabolism

Pyruvate oxidation, pyruvate => acetyl-CoA (module M00307, complete in this genome)
(1) Pyruvate + Thiamin diphosphate => 2-(alpha-Hydroxyethyl)thiamine diphosphate. Pyruvate + Thiamin diphosphate <=> 2-(alpha-Hydroxyethyl)thiamine diphosphate + CO2 (R00014, EC 1.2.4.1). Catalysed by pyruvate dehydrogenase E1 component subunit alpha: pdhA (LL667_01210); pyruvate dehydrogenase E1 component subunit beta: LL667_03145.
(2) 2-(alpha-Hydroxyethyl)thiamine diphosphate + Enzyme N6-(lipoyl)lysine <=> [Dihydrolipoyllysine-residue acetyltransferase] S-acetyldihydrolipoyllysine + Thiamin diphosphate (R03270, EC 1.2.4.1). Catalysed by pyruvate dehydrogenase E1 component subunit alpha: pdhA; pyruvate dehydrogenase E1 component subunit beta: LL667_03145.
(3) [Dihydrolipoyllysine-residue acetyltransferase] S-acetyldihydrolipoyllysine <=> Acetyl-CoA + Enzyme N6-(dihydrolipoyl)lysine. Acetyl-CoA + Enzyme N6-(dihydrolipoyl)lysine <=> CoA + [Dihydrolipoyllysine-residue acetyltransferase] S-acetyldihydrolipoyllysine (R02569, EC 2.3.1.12). Catalysed by pyruvate dehydrogenase E2 component (dihydrolipoyllysine-residue acetyltransferase): LL667_01205.
* Alternative to steps 1-3: Pyruvate => Acetyl-CoA. Pyruvate + CoA + NAD+ <=> Acetyl-CoA + CO2 + NADH + H+ (R00209, EC 1.2.1.104). Catalysed by pyruvate dehydrogenase E1 component subunit alpha: pdhA; pyruvate dehydrogenase E1 component subunit beta: LL667_03145; dihydrolipoyl dehydrogenase: lpdA (LL667_02215), lpdA (LL667_12075); pyruvate dehydrogenase E2 component (dihydrolipoyllysine-residue acetyltransferase): LL667_01205.
(4) Enzyme N6-(dihydrolipoyl)lysine <=> Enzyme N6-(lipoyl)lysine. Enzyme N6-(dihydrolipoyl)lysine + NAD+ <=> Enzyme N6-(lipoyl)lysine + NADH + H+ (R07618, EC 1.8.1.4). Catalysed by dihydrolipoyl dehydrogenase: lpdA.

CAM (Crassulacean acid metabolism), dark (module M00168, complete in this genome)
(1) Phosphoenolpyruvate + CO2 => Oxaloacetate. Orthophosphate + Oxaloacetate <=> H2O + Phosphoenolpyruvate + CO2 (R00345, EC 4.1.1.31). Catalysed by phosphoenolpyruvate carboxylase: LL667_10515.
(2) Oxaloacetate <=> (S)-Malate. (S)-Malate + NAD+ <=> Oxaloacetate + NADH + H+ (R00342, EC 1.1.1.37). Catalysed by malate dehydrogenase: LL667_03915.

CAM (Crassulacean acid metabolism), light (module M00169, complete in this genome)
(1) (S)-Malate <=> Pyruvate + CO2. (S)-Malate + NADP+ <=> Pyruvate + CO2 + NADPH + H+ (R00216, EC 1.1.1.40). Catalysed by malate dehydrogenase (oxaloacetate-decarboxylating)(NADP+): LL667_08525.
(2) Pyruvate <=> Phosphoenolpyruvate. ATP + Pyruvate + Orthophosphate <=> AMP + Phosphoenolpyruvate + Diphosphate (R00206, EC 2.7.9.1). Catalysed by pyruvate, orthophosphate dikinase: ppdK (LL667_01155).

Further reactions
* Phosphoenolpyruvate => Pyruvate. ATP + Pyruvate <=> ADP + Phosphoenolpyruvate (R00200, EC 2.7.1.40). Catalysed by pyruvate kinase: pyk (LL667_08285).
* Acetate <=> Acetyl adenylate. ATP + Acetate <=> Diphosphate + Acetyl adenylate (R00316, EC 6.2.1.1). Catalysed by acetyl-CoA synthetase: acs (LL667_11940).
* Acetyl adenylate <=> Acetyl-CoA. Acetyl adenylate + CoA <=> AMP + Acetyl-CoA (R00236, EC 6.2.1.1). Catalysed by acetyl-CoA synthetase: acs.
* Acetyl-CoA => Acetoacetyl-CoA. 2 Acetyl-CoA <=> CoA + Acetoacetyl-CoA (R00238, EC 2.3.1.9). Catalysed by acetyl-CoA C-acetyltransferase: LL667_11760.
* Acetyl-CoA => (S)-Malate. (S)-Malate + CoA <=> Acetyl-CoA + H2O + Glyoxylate (R00472, EC 2.3.3.9). Catalysed by malate synthase: aceB (LL667_03285).
* Acetyl-CoA => Malonyl-CoA. ATP + Acetyl-CoA + HCO3- <=> ADP + Orthophosphate + Malonyl-CoA (R00742, EC 6.4.1.2). Catalysed by acetyl-CoA carboxylase, biotin carboxylase subunit: accC (LL667_04205); acetyl-CoA carboxylase carboxyl transferase subunit alpha: LL667_04145; acetyl-CoA carboxylase carboxyl transferase subunit beta: accD (LL667_06445); acetyl-CoA carboxylase biotin carboxyl carrier protein: accB (LL667_04210).
* Oxaloacetate <=> Phosphoenolpyruvate. ATP + Oxaloacetate <=> ADP + Phosphoenolpyruvate + CO2 (R00341, EC 4.1.1.49). Catalysed by phosphoenolpyruvate carboxykinase (ATP): pckA (LL667_05630).
* Phosphoenolpyruvate => Pyruvate. Nucleoside triphosphate + Pyruvate <=> NDP + Phosphoenolpyruvate (R02320, EC 2.7.1.40). Catalysed by pyruvate kinase: pyk.
* (S)-Malate <=> Fumarate. (S)-Malate <=> Fumarate + H2O (R01082, EC 4.2.1.2). Catalysed by fumarate hydratase, class I: LL667_07385; fumarate hydratase, class II: fumC (LL667_07395).
* (S)-Malate <=> Oxaloacetate. (S)-Malate + FAD <=> Oxaloacetate + FADH2 (R01257, EC 1.1.5.4). Catalysed by malate dehydrogenase (quinone): mqo (LL667_02505).
* Ethanol <=> Acetaldehyde. Ethanol + NADP+ <=> Acetaldehyde + NADPH + H+ (R00746, EC 1.1.1.2). Catalysed by alcohol dehydrogenase (NADP+): LL667_04575.
* Acetaldehyde <=> Acetate. Acetaldehyde + NAD+ + H2O <=> Acetate + NADH + H+ (R00710, EC 1.2.1.3). Catalysed by aldehyde dehydrogenase (NAD+): LL667_10910.
* Acetaldehyde <=> Acetate. Acetaldehyde + NADP+ + H2O <=> Acetate + NADPH + H+ (R00711, EC 1.2.1.-). Catalysed by aldehyde dehydrogenase: LL667_02940.
* (R)-S-Lactoylglutathione => (R)-Lactate. (R)-S-Lactoylglutathione + H2O <=> Glutathione + (R)-Lactate (R01736, EC 3.1.2.6). Catalysed by hydroxyacylglutathione hydrolase: LL667_04425, LL667_07540, LL667_08745.

Compounds on the reference map, across all species
Pyruvate; Acetyl-CoA; Acetate; Oxaloacetate; Succinate; Formate; Thiamin diphosphate; Phosphoenolpyruvate; Malonyl-CoA; Acetaldehyde; Fumarate; (S)-Malate; (S)-Lactate; Acetyl phosphate; (R)-Lactate; Acetoacetyl-CoA; (S)-Lactaldehyde; Ethanol; Methylglyoxal; (R)-Lactaldehyde; (R)-2-Hydroxybutane-1,2,4-tricarboxylate; (R)-2-Ethylmalate; alpha-Isopropylmalate; Acetylenedicarboxylate; (R)-S-Lactoylglutathione; 2-Hydroxyethylenedicarboxylate; 2-(alpha-Hydroxyethyl)thiamine diphosphate; Acetyl adenylate; 2-Propylmalate; Enzyme N6-(lipoyl)lysine; Enzyme N6-(dihydrolipoyl)lysine; [Dihydrolipoyllysine-residue acetyltransferase] S-acetyldihydrolipoyllysine

Modules complete in this genome
* CAM (Crassulacean acid metabolism), dark (M00168)
* Pyruvate oxidation, pyruvate => acetyl-CoA (M00307)
* CAM (Crassulacean acid metabolism), light (M00169)

Related pathways
* Glycolysis / Gluconeogenesis; Citrate cycle (TCA cycle); Fatty acid biosynthesis; Alanine, aspartate and glutamate metabolism; Glycine, serine and threonine metabolism; Valine, leucine and isoleucine biosynthesis; Lysine biosynthesis; Glyoxylate and dicarboxylate metabolism; Propanoate metabolism; Butanoate metabolism; Nicotinate and nicotinamide metabolism
